# Photosynthesis > calvin cycle > glyceraldehyde 3-phosphate dehydrogenase (GAPDH) activity

Organism: Chenopodium quinoa
Source: MapMan bin assignment (MapMan store resource 546)

Photosynthesis > calvin cycle > glyceraldehyde 3-phosphate dehydrogenase (GAPDH) activity > glyceraldehyde 3-phosphate dehydrogenase (GAPDH) (3):
- aur62035540-ra
- aur62042589-ra
- aur62037544-ra

Photosynthesis > calvin cycle > glyceraldehyde 3-phosphate dehydrogenase (GAPDH) activity > regulatory protein (CP12) of GAPDH activity (4):
aur62024649-ra, aur62035187-ra, aur62041342-ra, aur62011803-ra

Identifier: 1.2.3
Parent bin: Photosynthesis > calvin cycle
Child terms with annotated genes: Photosynthesis > calvin cycle > glyceraldehyde 3-phosphate dehydrogenase (GAPDH) activity > glyceraldehyde 3-phosphate dehydrogenase (GAPDH) (3); Photosynthesis > calvin cycle > glyceraldehyde 3-phosphate dehydrogenase (GAPDH) activity > regulatory protein (CP12) of GAPDH activity (4)
